Chorismate biosynthesis in Salinisphaera orenii subsp. orenii MK-B5

Class: Metabolic intermediate biosynthesis. Proteins placed by automatic annotation (unreviewed entries).

Sub-pathway: chorismate from D-erythrose 4-phosphate and phosphoenolpyruvate
Step 1 of 7: 3-deoxy-7-phosphoheptulonate synthase (EC 2.5.1.54). Genes: SAOR_11970 (A0A423PJC5), SAOR_02650 (A0A423PVP6)
  D-erythrose 4-phosphate + phosphoenolpyruvate + H2O = 7-phospho-2-dehydro-3-deoxy-D-arabino-heptonate + phosphate [RHEA:14717]
Step 2 of 7: 3-dehydroquinate synthase (EC 4.2.3.4). Genes: aroB (SAOR_05370, A0A423PSY2)
  7-phospho-2-dehydro-3-deoxy-D-arabino-heptonate = 3-dehydroquinate + phosphate [RHEA:21968]
Step 3 of 7: 3-dehydroquinate dehydratase (EC 4.2.1.10). Genes: aroQ (SAOR_09285, A0A423PNM3)
  3-dehydroquinate = 3-dehydroshikimate + H2O [RHEA:21096]
Step 4 of 7: shikimate dehydrogenase (NADP(+)) (EC 1.1.1.25). Genes: aroE (SAOR_13995, A0A423PGC4)
  shikimate + NADP(+) = 3-dehydroshikimate + NADPH + H(+) [RHEA:17737]
Step 5 of 7: shikimate kinase (EC 2.7.1.71). Genes: aroK (SAOR_05365, A0A423PSV9)
  shikimate + ATP = 3-phosphoshikimate + ADP + H(+) [RHEA:13121]
Step 6 of 7: 3-phosphoshikimate 1-carboxyvinyltransferase (EC 2.5.1.19). Genes: aroA (SAOR_06230, A0A423PRS3)
  3-phosphoshikimate + phosphoenolpyruvate = 5-O-(1-carboxyvinyl)-3-phosphoshikimate + phosphate [RHEA:21256]
Step 7 of 7: chorismate synthase (EC 4.2.3.5). Genes: aroC (SAOR_08530, A0A423PP79)
  5-O-(1-carboxyvinyl)-3-phosphoshikimate = chorismate + phosphate [RHEA:21020]
